EMBL GEMs Enterococcus hermanniensis DSM 17122: Methylglyoxal Metabolism
Organism: Enterococcus hermanniensis DSM 17122
7 reactions and 9 genes.
The model file names no subsystems; reactions are grouped by the subsystem or pathway that their identifiers have in BiGG, VMH, KEGG or MetaCyc, so a group may be only a fragment of its pathway.

- Dihydroxyacetone phosphate -> Methylglyoxal + Phosphate in the cytosol. Methylglyoxal synthase (EC 4.2.3.3), encoded by WP_071858169.1 (can also be spontaneous).
- H+ + Methylglyoxal + NADPH -> Acetol + NADP+ in the cytosol. Aldose reductase (methylglyoxal) (EC 1.1.1.-), encoded by WP_071858653.1 or WP_071858767.1.
- H+ + Methylglyoxal + NADH -> D-Lactaldehyde + NAD+ in the cytosol. D-Lactaldehyde:NAD+ 1-oxidoreductase (EC 1.1.1.79), encoded by WP_071856675.1.
- H+ + D-Lactaldehyde + NADH <-> (R)-Propane-1,2-diol + NAD+ in the cytosol. Lacaldehyde reductase (R-propane-1,2-diol forming) (EC 1.1.1.77), encoded by WP_071856790.1.
- H+ + Methylglyoxal + NADPH -> L-Lactaldehyde + NADP+ in the cytosol. L-Lactaldehyde:NADP+ 1-oxidoreductase (EC 1.2.1.49), encoded by WP_071857756.1.
- Reduced glutathione + Methylglyoxal -> (R)-S-Lactoylglutathione in the cytosol. Lactoylglutathione lyase (EC 4.4.1.5), encoded by WP_071857962.1 or WP_071858486.1.
- H2O + (R)-S-Lactoylglutathione -> Reduced glutathione + H+ + D-Lactate in the cytosol. Hydroxyacylglutathione hydrolase (EC 3.1.2.6), encoded by WP_071856861.1.